Organism: Canis lupus familiaris

Ligands in cell-cell communication lists:
- C5: listed by ConnectomeDB2025; inferred from the human pair; PMID 10602324, 11773063, 15661745
- RPS19: listed by ConnectomeDB2025; inferred from the human pair; PMID 11733378

Receptor: C5AR1
Protein name: C5a anaphylatoxin chemotactic receptor 1